A KEGG organism pathway
Organism: Methylocystis echinoides (Prokaryotes > Bacteria > Alphaproteobacteria > Methylocystis)
Genes are placed on KEGG's reference pathway by orthology. The organism may not use every step.
Only part of this genome's gene assignments is listed here.

## Reactions
3-Oxopropanoate => Acetyl-CoA. 3-Oxopropanoate + CoA + NAD+ <=> Acetyl-CoA + CO2 + NADH + H+ (R00705, EC 1.2.1.18, 1.2.1.27). Catalysed by malonate-semialdehyde dehydrogenase (acetylating) / methylmalonate-semialdehyde dehydrogenase: RVU70_11565.
3-Oxopropanoate => Acetyl-CoA. 3-Oxopropanoate + CoA + NADP+ <=> Acetyl-CoA + CO2 + NADPH + H+ (R00706, EC 1.2.1.18). Catalysed by malonate-semialdehyde dehydrogenase (acetylating) / methylmalonate-semialdehyde dehydrogenase: RVU70_11565.
beta-Alanine => Pantothenate. ATP + (R)-Pantoate + beta-Alanine <=> AMP + Diphosphate + Pantothenate (R02473, EC 6.3.2.1). Catalysed by pantoate--beta-alanine ligase: panC (RVU70_01480).

Name of this pathway: beta-Alanine metabolism - Methylocystis echinoides
KEGG pathway meci00410
Class: Metabolism > Metabolism of other amino acids
